TENM2
Organism: Bos taurus

Ligands in cell-cell communication lists:
ADGRL1 (Adhesion G protein-coupled receptor L1): listed by ConnectomeDB2025; inferred from the human pair; PMID 21724987